Complex: Predicted complex ACVR1B-ACVR2A-ACVR2B-ADIPOR1 and others
Organism: Homo sapiens
Complex Portal accession: CPX-21241

Components:
- HEPACAM2 (HEPACAM family member 2, UniProt A8MVW5)
- TNFRSF10A (Tumor necrosis factor receptor superfamily member 10A, UniProt O00220)
- TNFRSF10B (Tumor necrosis factor receptor superfamily member 10B, UniProt O14763)
- SLITRK3 (SLIT and NTRK-like protein 3, UniProt O94933)
- ERBB2 (Receptor tyrosine-protein kinase erbB-2, UniProt P04626)
- PTPRF (Receptor-type tyrosine-protein phosphatase F, UniProt P10586)
- FGFR1 (Fibroblast growth factor receptor 1, UniProt P11362)
- IFNGR1 (Interferon gamma receptor 1, UniProt P15260)
- JAK1 (Tyrosine-protein kinase JAK1, UniProt P23458)
- PTPRD (Receptor-type tyrosine-protein phosphatase delta, UniProt P23468)
- ACVR2A (Activin receptor type-2A, UniProt P27037)
- EPHA2 (Ephrin type-A receptor 2, UniProt P29317)
- AXL (Tyrosine-protein kinase receptor UFO, UniProt P30530)
- FLT4 (Vascular endothelial growth factor receptor 3, UniProt P35916)
- BMPR1A (Bone morphogenetic protein receptor type-1A, UniProt P36894)
- ACVR1B (Activin receptor type-1B, UniProt P36896)
- TGFBR2 (TGF-beta receptor type-2, UniProt P37173)
- PTGER3 (Prostaglandin E2 receptor EP3 subtype, UniProt P43115)
- RAB13 (Ras-related protein Rab-13, UniProt P51153)
- MFAP3 (Microfibril-associated glycoprotein 3, UniProt P55082)
- CSNK1G2 (Casein kinase I isoform gamma-2, UniProt P78368)
- DLK1 (Protein delta homolog 1, UniProt P80370)
- CD83 (CD83 antigen, UniProt Q01151)
- DDR1 (Epithelial discoidin domain-containing receptor 1, UniProt Q08345)
- FADD (FAS-associated death domain protein, UniProt Q13158)
- PTPRS (Receptor-type tyrosine-protein phosphatase S, UniProt Q13332)
- ACVR2B (Activin receptor type-2B, UniProt Q13705)
- CASP8 (Caspase-8, UniProt Q14790)
- TRAM2 (Translocating chain-associated membrane protein 2, UniProt Q15035)
- UGCG (Ceramide glucosyltransferase, UniProt Q16739)
- TIGIT (T-cell immunoreceptor with Ig and ITIM domains, UniProt Q495A1)
- TMEM52B (Transmembrane protein 52B, UniProt Q4KMG9)
- TREML2 (Trem-like transcript 2 protein, UniProt Q5T2D2)
- RHBDF2 (Inactive rhomboid protein 2, UniProt Q6PJF5)
- IL20RB (Interleukin-20 receptor subunit beta, UniProt Q6UXL0)
- LRP10 (Low-density lipoprotein receptor-related protein 10, UniProt Q7Z4F1)
- PLEKHH3 (Pleckstrin homology domain-containing family H member 3, UniProt Q7Z736)
- LAPTM4B (Lysosomal-associated transmembrane protein 4B, UniProt Q86VI4)
- TMEM200A (Transmembrane protein 200A, UniProt Q86VY9)
- TICAM2 (TIR domain-containing adapter molecule 2, UniProt Q86XR7)
- RNF149 (E3 ubiquitin-protein ligase RNF149, UniProt Q8NC42)
- PROKR1 (Prokineticin receptor 1, UniProt Q8TCW9)
- RNF128 (E3 ubiquitin-protein ligase RNF128, UniProt Q8TEB7)
- RNF133 (E3 ubiquitin-protein ligase RNF133, UniProt Q8WVZ7)
- KCNE4 (Potassium voltage-gated channel subfamily E member 4, UniProt Q8WWG9)
- PTPRN2 (Receptor-type tyrosine-protein phosphatase N2, UniProt Q92932)
- RELT (Tumor necrosis factor receptor superfamily member 19L, UniProt Q969Z4)
- ADIPOR1 (Adiponectin receptor protein 1, UniProt Q96A54)
- SLC25A38 (Mitochondrial glycine transporter, UniProt Q96DW6)
- MRAP2 (Melanocortin-2 receptor accessory protein 2, UniProt Q96G30)
- LRRIQ1 (Leucine-rich repeat- and IQ domain-containing protein 1, UniProt Q96JM4)
- MYADM (Myeloid-associated differentiation marker, UniProt Q96S97)
- OSMR (Oncostatin-M-specific receptor subunit beta, UniProt Q99650)
- NDFIP1 (NEDD4 family-interacting protein 1, UniProt Q9BT67)
- SYT11 (Synaptotagmin-11, UniProt Q9BT88)
- LGR4 (Leucine-rich repeat-containing G protein-coupled receptor 4, UniProt Q9BXB1)
- PCDHAC1 (Protocadherin alpha-C1, UniProt Q9H158)
- MANSC1 (MANSC domain-containing protein 1, UniProt Q9H8J5)
- CD320 (CD320 antigen, UniProt Q9NPF0)
- PLCB1 (1-phosphatidylinositol 4,5-bisphosphate phosphodiesterase beta-1, UniProt Q9NQ66)
- NDFIP2 (NEDD4 family-interacting protein 2, UniProt Q9NV92)
- MS4A12 (Membrane-spanning 4-domains subfamily A member 12, UniProt Q9NXJ0)
- GPR83 (G protein-coupled receptor 83, UniProt Q9NYM4)
- FHOD1 (FH1/FH2 domain-containing protein 1, UniProt Q9Y613)

hu.MAP: huMAP3_11605.1
Evidence: machine learning method evidence used in automatic assertion (ECO:0008004)